# Thiamine metabolism - Paenibacillus nuruki
KEGG pathway pnk00730
Organism: Paenibacillus nuruki (Prokaryotes > Bacteria > Bacilli > Paenibacillus)
Genes are placed on KEGG's reference pathway by orthology. The organism may not use every step.
Class: Metabolism > Metabolism of cofactors and vitamins

Thiamine salvage pathway, HMP/HET => TMP (module M00899, complete in this genome)
1) 5-(2-Hydroxyethyl)-4-methylthiazole => 4-Methyl-5-(2-phosphooxyethyl)thiazole. ATP + 5-(2-Hydroxyethyl)-4-methylthiazole <=> ADP + 4-Methyl-5-(2-phosphooxyethyl)thiazole (R04448, EC 2.7.1.50). Catalysed by hydroxyethylthiazole kinase: thiM (AASFL403_15560).
2) New starting compound: 4-Amino-5-hydroxymethyl-2-methylpyrimidine => 4-Amino-2-methyl-5-(phosphooxymethyl)pyrimidine. ATP + 4-Amino-5-hydroxymethyl-2-methylpyrimidine <=> ADP + 4-Amino-2-methyl-5-(phosphooxymethyl)pyrimidine (R03471, EC 2.7.1.49). Catalysed by hydroxymethylpyrimidine/phosphomethylpyrimidine kinase: AASFL403_15555, AASFL403_15655.
3) 4-Amino-2-methyl-5-(phosphooxymethyl)pyrimidine => 4-Amino-5-hydroxymethyl-2-methylpyrimidine diphosphate. ATP + 4-Amino-2-methyl-5-(phosphooxymethyl)pyrimidine <=> ADP + 4-Amino-5-hydroxymethyl-2-methylpyrimidine diphosphate (R04509, EC 2.7.4.7). Catalysed by hydroxymethylpyrimidine/phosphomethylpyrimidine kinase: AASFL403_15555, AASFL403_15655.
4) 4-Amino-5-hydroxymethyl-2-methylpyrimidine diphosphate + 4-Methyl-5-(2-phosphooxyethyl)thiazole => Thiamin monophosphate. 4-Amino-5-hydroxymethyl-2-methylpyrimidine diphosphate + 4-Methyl-5-(2-phosphooxyethyl)thiazole <=> Diphosphate + Thiamin monophosphate (R03223, EC 2.5.1.3). Catalysed by thiamine-phosphate pyrophosphorylase: AASFL403_15550.

Thiamine biosynthesis, prokaryotes, AIR (+ DXP/glycine) => TMP/TPP (module M00895, partly present)
1) Sulfur-carrier protein => Adenylyl-[sulfur-carrier protein]. Sulfur-carrier protein + ATP <=> Adenylyl-[sulfur-carrier protein] + Diphosphate (R07459, EC 2.7.7.73). Catalysed by sulfur carrier protein ThiS adenylyltransferase: AASFL403_06210.
2) Adenylyl-[sulfur-carrier protein] => Thiocarboxy-[sulfur-carrier protein]. [Enzyme]-S-sulfanylcysteine + Adenylyl-[sulfur-carrier protein] + Reduced acceptor <=> AMP + Thiocarboxy-[sulfur-carrier protein] + [Enzyme]-cysteine + Acceptor (R07461, EC 2.8.1.4). Catalysed by tRNA uracil 4-sulfurtransferase: AASFL403_03560.
3) New starting compound: Glycine => Iminoglycine. Glycine + Oxygen <=> Iminoglycine + Hydrogen peroxide (R07463, EC 1.4.3.19). Catalysed by glycine oxidase: thiO (AASFL403_06195).
4) 1-Deoxy-D-xylulose 5-phosphate + Iminoglycine + Thiocarboxy-[sulfur-carrier protein] => 2-[(2R,5Z)-2-Carboxy-4-methylthiazol-5(2H)-ylidene]ethyl phosphate. 1-Deoxy-D-xylulose 5-phosphate + Iminoglycine + Thiocarboxy-[sulfur-carrier protein] <=> 2-[(2R,5Z)-2-Carboxy-4-methylthiazol-5(2H)-ylidene]ethyl phosphate + Sulfur-carrier protein + 2 H2O (R10247, EC 2.8.1.10). Catalysed by thiazole synthase: AASFL403_06205.
5) 2-[(2R,5Z)-2-Carboxy-4-methylthiazol-5(2H)-ylidene]ethyl phosphate <=> 2-(2-Carboxy-4-methylthiazol-5-yl)ethyl phosphate (R09977, EC 5.3.99.10). Catalysed by thiazole tautomerase (transcriptional regulator TenI): AASFL403_06190.
6) New starting compound: Aminoimidazole ribotide => 4-Amino-2-methyl-5-(phosphooxymethyl)pyrimidine. Reaction R03472. No gene is listed for this step.
7) 4-Amino-2-methyl-5-(phosphooxymethyl)pyrimidine => 4-Amino-5-hydroxymethyl-2-methylpyrimidine diphosphate. Reaction R04509 (AASFL403_15555, AASFL403_15655), as in step 3 of module M00899.
8) 4-Amino-5-hydroxymethyl-2-methylpyrimidine diphosphate + 2-(2-Carboxy-4-methylthiazol-5-yl)ethyl phosphate => Thiamin monophosphate. 4-Amino-5-hydroxymethyl-2-methylpyrimidine diphosphate + 2-(2-Carboxy-4-methylthiazol-5-yl)ethyl phosphate <=> Thiamin monophosphate + Diphosphate + CO2 (R10712, EC 2.5.1.3). Catalysed by thiamine-phosphate pyrophosphorylase: AASFL403_15550.
9) Thiamin monophosphate => Thiamin diphosphate. Reaction R00617. No gene is listed for this step.

Further reactions
* Thiamin monophosphate => Thiamine. Thiamin monophosphate + H2O <=> Thiamine + Orthophosphate (R02135, EC 3.1.3.1, 3.1.3.100). Catalysed by alkaline phosphatase: AASFL403_09375, AASFL403_20180; ribosome biogenesis GTPase / thiamine phosphate phosphatase: rsgA (AASFL403_04225), rsgA (AASFL403_08305).
* Thiamine => Thiamin diphosphate. ATP + Thiamine <=> AMP + Thiamin diphosphate (R00619, EC 2.7.6.2). Catalysed by thiamine pyrophosphokinase: AASFL403_06220.
* Thiamin diphosphate => Thiamin monophosphate. Thiamin diphosphate + H2O <=> Thiamin monophosphate + Orthophosphate (R00615, EC 3.6.1.-). Catalysed by ribosome biogenesis GTPase / thiamine phosphate phosphatase: rsgA.
* Thiamin diphosphate => Thiamin triphosphate. Thiamin diphosphate + ADP <=> Thiamin triphosphate + AMP (R11319, EC 2.7.4.3). Catalysed by adenylate kinase: AASFL403_22560.
* Thiamine => 4-Amino-5-hydroxymethyl-2-methylpyrimidine + 5-(2-Hydroxyethyl)-4-methylthiazole. Thiamine + H2O <=> 4-Amino-5-hydroxymethyl-2-methylpyrimidine + 5-(2-Hydroxyethyl)-4-methylthiazole + H+ (R02133, EC 3.5.99.2). Catalysed by thiaminase (transcriptional activator TenA): tenA (AASFL403_19590).
* Thiamine => 5-(2-Hydroxyethyl)-4-methylthiazole. Thiamine + Pyridine <=> Heteropyrithiamine + 5-(2-Hydroxyethyl)-4-methylthiazole (R02863, EC 2.5.1.2). Catalysed by thiamine pyridinylase: bcmE (AASFL403_15660).
* 4-Amino-5-aminomethyl-2-methylpyrimidine => 4-Amino-5-hydroxymethyl-2-methylpyrimidine. 4-Amino-5-aminomethyl-2-methylpyrimidine + H2O <=> 4-Amino-5-hydroxymethyl-2-methylpyrimidine + Ammonia (R09993, EC 3.5.99.2). Catalysed by thiaminase (transcriptional activator TenA): tenA.
* D-Glyceraldehyde 3-phosphate + Pyruvate => 1-Deoxy-D-xylulose 5-phosphate. Pyruvate + D-Glyceraldehyde 3-phosphate <=> 1-Deoxy-D-xylulose 5-phosphate + CO2 (R05636, EC 2.2.1.7). Catalysed by 1-deoxy-D-xylulose-5-phosphate synthase: dxs (AASFL403_04550).
* [Enzyme]-cysteine + L-Cysteine => [Enzyme]-S-sulfanylcysteine. [Enzyme]-cysteine + L-Cysteine <=> [Enzyme]-S-sulfanylcysteine + L-Alanine (R07460, EC 2.8.1.7). Catalysed by cysteine desulfurase: AASFL403_02140, AASFL403_03555.

Modules complete in this genome
* Thiamine salvage pathway, HMP/HET => TMP (M00899)
